Teichoic acid biosynthesis in Peptoclostridium acidaminophilum DSM 3953

Class: Cell wall biogenesis. Proteins placed by automatic annotation (unreviewed entries).

Member: N-acetylglucosaminyldiphosphoundecaprenol N-acetyl-beta-D-mannosaminyltransferase (EC 2.4.1.187). Genes: tarA (EAL2_c04040, W8U420)
  UDP-N-acetyl-alpha-D-mannosamine + N-acetyl-alpha-D-glucosaminyl-di-trans,octa-cis-undecaprenyl diphosphate = N-acetyl-beta-D-mannosaminyl-(1->4)-N-acetyl-alpha-D-glucosaminyl di-trans,octa-cis-undecaprenyl diphosphate + UDP + H(+) [RHEA:16053]
